FMN biosynthesis in Neisseria arctica

Class: Cofactor biosynthesis. Proteins placed by automatic annotation (unreviewed entries).

Sub-pathway: FMN from riboflavin (ATP route)
Step 1 of 1: riboflavin kinase (EC 2.7.1.26); FAD synthase (EC 2.7.7.2). Genes: PL75_08780 (A0A0J0YQD8)
  riboflavin + ATP = FMN + ADP + H(+) [RHEA:14357]
  FMN + ATP + H(+) = FAD + diphosphate [RHEA:17237]
